Organism: Ewingella americana ATCC 33852. Proteins placed by automatic annotation (unreviewed entries).

Sub-pathway: CDP-diacylglycerol from sn-glycerol 3-phosphate
Step 1 of 3: glycerol-3-phosphate 1-O-acyltransferase (EC 2.3.1.15). Genes: plsB (GEAM_3292, A0A085G6Y8)
  sn-glycerol 3-phosphate + an acyl-CoA = a 1-acyl-sn-glycero-3-phosphate + CoA [RHEA:15325]
Step 2 of 3: 1-acylglycerol-3-phosphate O-acyltransferase (EC 2.3.1.51). Genes: GEAM_3181 (A0A085G6M8)
  a 1-acyl-sn-glycero-3-phosphate + an acyl-CoA = a 1,2-diacyl-sn-glycero-3-phosphate + CoA [RHEA:19709]
Step 3 of 3: phosphatidate cytidylyltransferase (EC 2.7.7.41). Genes: GEAM_2916 (A0A085G5W8)
  a 1,2-diacyl-sn-glycero-3-phosphate + CTP + H(+) = a CDP-1,2-diacyl-sn-glycerol + diphosphate [RHEA:16229]

Pathway: CDP-diacylglycerol biosynthesis (phospholipid metabolism) in Ewingella americana ATCC 33852.
